Organism: Sphingomonas melonis. Proteins placed by automatic annotation (unreviewed entries).

Sub-pathway: phenylpyruvate from prephenate
Step 1 of 1: prephenate dehydratase (EC 4.2.1.51). Genes: HD841_003977 (A0A7Y9FS23)
  prephenate + H(+) = 3-phenylpyruvate + CO2 + H2O [RHEA:21648]

Pathway: L-phenylalanine biosynthesis (amino-acid biosynthesis) in Sphingomonas melonis.
